Pathway: Pantothenate and CoA biosynthesis - Helicobacter pylori 26695
KEGG pathway heo00770
Organism: Helicobacter pylori 26695 (Prokaryotes > Bacteria > Campylobacterota > Helicobacter)
The steps and any description are KEGG's general ones. This genome's genes are matched to them by orthology.
Class: Metabolism > Metabolism of cofactors and vitamins

[Coenzyme A biosynthesis, pantothenate => CoA (module M00120, complete in this genome)]
(1) Pantothenate => D-4'-Phosphopantothenate. ATP + Pantothenate <=> ADP + D-4'-Phosphopantothenate (R03018, EC 2.7.1.33). Catalysed by type III pantothenate kinase: C694_04415.
(2) D-4'-Phosphopantothenate => (R)-4'-Phosphopantothenoyl-L-cysteine. CTP + D-4'-Phosphopantothenate + L-Cysteine <=> CMP + Diphosphate + (R)-4'-Phosphopantothenoyl-L-cysteine (R04231, EC 6.3.2.5). Catalysed by phosphopantothenoylcysteine decarboxylase / phosphopantothenate---cysteine ligase: C694_04310.
(3) (R)-4'-Phosphopantothenoyl-L-cysteine => Pantetheine 4'-phosphate. (R)-4'-Phosphopantothenoyl-L-cysteine <=> Pantetheine 4'-phosphate + CO2 (R03269, EC 4.1.1.36). Catalysed by phosphopantothenoylcysteine decarboxylase / phosphopantothenate---cysteine ligase: C694_04310.
(4) Pantetheine 4'-phosphate <=> Dephospho-CoA. ATP + Pantetheine 4'-phosphate <=> Diphosphate + Dephospho-CoA (R03035, EC 2.7.7.3). Catalysed by pantetheine-phosphate adenylyltransferase: coaD (C694_07635).
(5) Dephospho-CoA => CoA. ATP + Dephospho-CoA <=> ADP + CoA (R00130, EC 2.7.1.24). Catalysed by dephospho-CoA kinase: coaE (C694_04260).

[Pantothenate biosynthesis, valine/L-aspartate => pantothenate (module M00119, partly present)]
(1) L-Valine <=> 3-Methyl-2-oxobutanoic acid. L-Valine + 2-Oxoglutarate <=> 3-Methyl-2-oxobutanoic acid + L-Glutamate (R01214, EC 2.6.1.42). Catalysed by branched-chain amino acid aminotransferase: C694_07600.
(2) 3-Methyl-2-oxobutanoic acid => 2-Dehydropantoate. 5,10-Methylenetetrahydrofolate + 3-Methyl-2-oxobutanoic acid + H2O <=> Tetrahydrofolate + 2-Dehydropantoate (R01226, EC 2.1.2.11). Catalysed by 3-methyl-2-oxobutanoate hydroxymethyltransferase: panB (C694_05470).
(3) 2-Dehydropantoate <=> (R)-Pantoate. Reaction R02472. No gene is listed for this step.
(4) New starting compound: L-Aspartate => beta-Alanine. L-Aspartate <=> beta-Alanine + CO2 (R00489, EC 4.1.1.11). Catalysed by aspartate 1-decarboxylase: C694_00160.
(5) (R)-Pantoate + beta-Alanine => Pantothenate. ATP + (R)-Pantoate + beta-Alanine <=> AMP + Diphosphate + Pantothenate (R02473, EC 6.3.2.1). Catalysed by pantoate--beta-alanine ligase: panC (C694_00030).

[Further reactions]
CoA + Apo-[acyl-carrier protein] => Acyl-carrier protein + Adenosine 3',5'-bisphosphate. CoA + Apo-[acyl-carrier protein] <=> Adenosine 3',5'-bisphosphate + Acyl-carrier protein (R01625, EC 2.7.8.7). Catalysed by holo-[acyl-carrier protein] synthase: acpS (C694_04140).
(S)-2-Acetolactate => (R)-2,3-Dihydroxy-3-methylbutanoate. (R)-2,3-Dihydroxy-3-methylbutanoate + NADP+ <=> (S)-2-Acetolactate + NADPH + H+ (R04439, EC 1.1.1.86). Catalysed by ketol-acid reductoisomerase: C694_01670.
Pantetheine => Pantetheine 4'-phosphate. ATP + Pantetheine <=> ADP + Pantetheine 4'-phosphate (R02971, EC 2.7.1.33). Catalysed by type III pantothenate kinase: C694_04415.
N-((R)-Pantothenoyl)-L-cysteine => (R)-4'-Phosphopantothenoyl-L-cysteine. ATP + N-((R)-Pantothenoyl)-L-cysteine <=> ADP + (R)-4'-Phosphopantothenoyl-L-cysteine (R04391, EC 2.7.1.33). Catalysed by type III pantothenate kinase: C694_04415.

[Modules complete in this genome]
Coenzyme A biosynthesis, pantothenate => CoA (M00120)
